AMP biosynthesis via de novo pathway in Ornatilinea apprima

Class: Purine metabolism. Proteins placed by automatic annotation (unreviewed entries).

Sub-pathway: AMP from IMP
Step 1 of 2: adenylosuccinate synthase (EC 6.3.4.4). Genes: purA (ADN00_14200, A0A0N8GM29)
  IMP + L-aspartate + GTP = N(6)-(1,2-dicarboxyethyl)-AMP + GDP + phosphate + 2 H(+) [RHEA:15753]
Step 2 of 2: adenylosuccinate lyase (EC 4.3.2.2). Genes: ADN00_05695 (A0A0P6X9I1)
  (2S)-2-[5-amino-1-(5-phospho-beta-D-ribosyl)imidazole-4-carboxamido]succinate = 5-amino-1-(5-phospho-beta-D-ribosyl)imidazole-4-carboxamide + fumarate [RHEA:23920]
  N(6)-(1,2-dicarboxyethyl)-AMP = fumarate + AMP [RHEA:16853]
